Protein modification > phosphorylation > TKL protein kinase superfamily > protein kinase (LRR-I)
Acer truncatum, MapMan bin assignment (PLAZA 5.0)

Identifier: 18.4.1.1
Parent bin: Protein modification > phosphorylation > TKL protein kinase superfamily

Genes assigned to this bin (6):
- Atru.chr3.1172
- Atru.chr3.1156
- Atru.chr5.2121
- Atru.chr8.614
- Atru.chr10.2046
- Atru.chr2.3142
